Organism: Actinoallomurus bryophytorum. Proteins placed by automatic annotation (unreviewed entries).

Sub-pathway: glycine from L-serine
Step 1 of 1: glycine hydroxymethyltransferase (EC 2.1.2.1). Genes: glyA (FB559_4393, A0A543CP62), glyA (FB559_7035, A0A543CW56)
  (6R)-5,10-methylene-5,6,7,8-tetrahydrofolate + glycine + H2O = (6S)-5,6,7,8-tetrahydrofolate + L-serine [RHEA:15481]

Pathway: glycine biosynthesis (amino-acid biosynthesis) in Actinoallomurus bryophytorum.
